Organism: Callipepla squamata. Proteins placed by automatic annotation (unreviewed entries).

Sub-pathway: L-arginine from L-ornithine and carbamoyl phosphate
Step 2 of 3: argininosuccinate synthase (EC 6.3.4.5). Genes: ASZ78_009583 (A0A226NP25)
  L-citrulline + L-aspartate + ATP = 2-(N(omega)-L-arginino)succinate + AMP + diphosphate + H(+) [RHEA:10932]

Pathway: L-arginine biosynthesis (amino-acid biosynthesis) in Callipepla squamata.
